A KEGG organism pathway
Organism: Orcinus orca (killer whale) (Eukaryotes > Animals > Mammals > Artiodactyla)
Derived from the reference map by orthology, which does not show that the pathway is active here.

[Interactions and regulation (reference wiring, genes placed by orthology)]
  4-Aminobutanoate activates GABRA3 group (GABRA3, GABRA5, GABRA4, GABRA2, GABRA6, GABRA1, GABRB1, GABRB3, GABRB2, GABRG3, GABRG1, GABRG2, GABRD, GABRE, GABRQ, GABRP, GABRR3, GABRR2, GABRR1) and GABBR1/GABBR2.
  GABBR1/GABBR2 activates GNAI1 group (GNAI1, GNAI2, GNAI3, GNB1, GNB2, GNB3, GNB4, GNB5, GNG2, GNG3, GNG4, GNG5, GNG7, GNG8, GNG10, GNG11, GNG12, GNG13, GNGT1, GNGT2, 101284566 [GNAO], 101276063 [GNG5], 117197871 [GNG5], 117202794 [GNG5], 117202637 [GNG10]).
  GNAI1 group activates KCNJ6.
  Morphine sulfate (USP)/Morphine hydrochloride hydrate (JP19)/Morphine (BAN) activates OPRM1.
  OPRM1 activates GNAI1 group.
  GNAI1 group activates KCNJ3 group (KCNJ3, KCNJ6, KCNJ9, KCNJ5).
  GNAI1 group inhibits ADCY1 group (ADCY1, ADCY2, ADCY3, ADCY4, ADCY5, ADCY6, ADCY7, ADCY8, ADCY9) and CACNA1A/CACNA1B.
  ADCY1 group activates 3',5'-Cyclic AMP.
  3',5'-Cyclic AMP activates PRKACA/PRKACB.
  GRK3 group (GRK3, GRK2, GRK5, GRK6) activates OPRM1 by phosphorylation.
  OPRM1 activates 101282939 [GNAS]/101286834 [GNAS].
  GNAI1 group activates ADCY1 group.
  PRKACA/PRKACB activates GNAI1 group by phosphorylation.
  101282939 [GNAS]/101286834 [GNAS] activates ADCY1 group.
  Dopamine activates DRD1.
  DRD1 activates 101282939 [GNAS]/101286834 [GNAS].
  ARRB1/ARRB2 binds OPRM1.
  PRKCA/PRKCB/PRKCG activates ADCY1 group.
  PRKCA/PRKCB/PRKCG activates GNAI1 group by phosphorylation.
  Adenosine activates ADORA1.

[Genes]
  GRK3 (101270842): beta-adrenergic receptor kinase 2 isoform X1 [K00910; EC 2.7.11.15]
  GRK2 (101283682): beta-adrenergic receptor kinase 1 [K00910; EC 2.7.11.15]
  PRKCA (101276350): protein kinase C alpha type [K02677; EC 2.7.11.13]
  DRD1 (101281903): D(1A) dopamine receptor [K04144]
  OPRM1 (101277062): mu-type opioid receptor isoform X2 [K04215]
  ADORA1 (101288190): adenosine receptor A1 isoform X1 [K04265]
  CACNA1A (101275783): voltage-dependent P/Q-type calcium channel subunit alpha-1A isoform X1 [K04344]
  PRKACA (101272376): cAMP-dependent protein kinase catalytic subunit alpha [K04345; EC 2.7.11.11]
  PRKACB (101273911): cAMP-dependent protein kinase catalytic subunit beta isoform X1 [K04345; EC 2.7.11.11]
  GNG12 (101281533): guanine nucleotide-binding protein G(I)/G(S)/G(O) subunit gamma-12 [K04347]
  ARRB1 (101280858): beta-arrestin-1 isoform X1 [K04439]
  ARRB2 (125962100): beta-arrestin-2 isoform X1 [K04439]
  101284566: guanine nucleotide-binding protein G(o) subunit alpha [K04534]
  GNB1 (101282575): guanine nucleotide-binding protein G(I)/G(S)/G(T) subunit beta-1 [K04536]
  GNB2 (101277504): guanine nucleotide-binding protein G(I)/G(S)/G(T) subunit beta-2 [K04537]
  GNB4 (101277343): guanine nucleotide-binding protein subunit beta-4 isoform X1 [K04538]
  GNB5 (101270085): guanine nucleotide-binding protein subunit beta-5 isoform X2 [K04539]
  GNG3 (101282693): guanine nucleotide-binding protein G(I)/G(S)/G(O) subunit gamma-3 [K04540]
  GNG4 (101271265): guanine nucleotide-binding protein G(I)/G(S)/G(O) subunit gamma-4 [K04541]
  101276063: guanine nucleotide-binding protein G(I)/G(S)/G(O) subunit gamma-5 [K04542]
  117197871: guanine nucleotide-binding protein G(I)/G(S)/G(O) subunit gamma-5 [K04542]
  GNG5 (117202102): guanine nucleotide-binding protein G(I)/G(S)/G(O) subunit gamma-5 [K04542]
  117202794: guanine nucleotide-binding protein G(I)/G(S)/G(O) subunit gamma-5 [K04542]
  GNG7 (117198830): guanine nucleotide-binding protein G(I)/G(S)/G(O) subunit gamma-7 [K04543]
  GNG8 (117201789): guanine nucleotide-binding protein G(I)/G(S)/G(O) subunit gamma-8 [K04544]
  GNG10 (105747741): guanine nucleotide-binding protein G(I)/G(S)/G(O) subunit gamma-10 [K04545]
  117202637: guanine nucleotide-binding protein G(I)/G(S)/G(O) subunit gamma-10 [K04545]
  GNG11 (101290360): guanine nucleotide-binding protein G(I)/G(S)/G(O) subunit gamma-11 [K04546]
  GNG13 (117201513): guanine nucleotide-binding protein G(I)/G(S)/G(O) subunit gamma-13 [K04547]
  GNGT1 (101269282): guanine nucleotide-binding protein G(T) subunit gamma-T1 [K04548]
  GNGT2 (117197734): guanine nucleotide-binding protein G(I)/G(S)/G(O) subunit gamma-T2 [K04549]
  GABBR1 (101278543): gamma-aminobutyric acid type B receptor subunit 1 isoform X1 [K04615]
  GABBR2 (101287054): gamma-aminobutyric acid type B receptor subunit 2 isoform X2 [K04615]
  GNAI1 (101271719): guanine nucleotide-binding protein G(i) subunit alpha-1 [K04630]
  GNAI2 (101276500): guanine nucleotide-binding protein G(i) subunit alpha-2 [K04630]
  GNAI3 (101277471): guanine nucleotide-binding protein G(i) subunit alpha-3 [K04630]
  101282939: guanine nucleotide-binding protein G(s) subunit alpha [K04632]
  101286834: guanine nucleotide-binding protein G(s) subunit alpha [K04632]
  CACNA1B (101272416): voltage-dependent N-type calcium channel subunit alpha-1B isoform X1 [K04849]
  KCNJ3 (101288928): G protein-activated inward rectifier potassium channel 1 isoform X1 [K04997]
  KCNJ5 (101287172): G protein-activated inward rectifier potassium channel 4 [K04999]
  KCNJ6 (101271724): G protein-activated inward rectifier potassium channel 2 [K05000]
  KCNJ9 (101289618): G protein-activated inward rectifier potassium channel 3 isoform X1 [K05002]
  GABRA3 (101277397): gamma-aminobutyric acid receptor subunit alpha-3 isoform X4 [K05175]
  GABRA5 (101277678): gamma-aminobutyric acid receptor subunit alpha-5 isoform X1 [K05175]
  GABRA4 (101277753): gamma-aminobutyric acid receptor subunit alpha-4 [K05175]
  GABRA2 (101278551): gamma-aminobutyric acid receptor subunit alpha-2 isoform X1 [K05175]
  GABRA6 (101289403): gamma-aminobutyric acid receptor subunit alpha-6 isoform X2 [K05175]
  GABRA1 (101289643): gamma-aminobutyric acid receptor subunit alpha-1 isoform X1 [K05175]
  GABRB1 (101277502): gamma-aminobutyric acid receptor subunit beta-1 [K05181]
  GABRB3 (101278238): gamma-aminobutyric acid receptor subunit beta-3 [K05181]
  GABRB2 (101288822): gamma-aminobutyric acid receptor subunit beta-2 isoform X1 [K05181]
  GABRD (101282983): gamma-aminobutyric acid receptor subunit delta [K05184]
  GABRE (101277158): gamma-aminobutyric acid receptor subunit epsilon isoform X1 [K05185]
  GABRG3 (101278646): LOW QUALITY PROTEIN: gamma-aminobutyric acid receptor subunit gamma-3 [K05186]
  GABRG1 (101279126): gamma-aminobutyric acid receptor subunit gamma-1 [K05186]
  GABRG2 (101290044): gamma-aminobutyric acid receptor subunit gamma-2 isoform X1 [K05186]
  GABRP (101275262): gamma-aminobutyric acid receptor subunit pi isoform X1 [K05189]
  GABRR3 (101276847): LOW QUALITY PROTEIN: gamma-aminobutyric acid receptor subunit rho-3 [K05190]
  GABRR2 (101287027): gamma-aminobutyric acid receptor subunit rho-2 isoform X1 [K05190]
  GABRR1 (101287285): gamma-aminobutyric acid receptor subunit rho-1 isoform X1 [K05190]
  GABRQ (101277644): gamma-aminobutyric acid receptor subunit theta [K05192]
  GNB3 (101286052): guanine nucleotide-binding protein G(I)/G(S)/G(T) subunit beta-3 [K07825]
  GNG2 (101270764): guanine nucleotide-binding protein G(I)/G(S)/G(O) subunit gamma-2 [K07826]
  ADCY1 (101278368): adenylate cyclase type 1 isoform X1 [K08041; EC 4.6.1.1]
  ADCY2 (101286207): adenylate cyclase type 2 [K08042; EC 4.6.1.1]
  ADCY3 (101283651): adenylate cyclase type 3 isoform X1 [K08043; EC 4.6.1.1]
  ADCY4 (101289858): adenylate cyclase type 4 isoform X2 [K08044; EC 4.6.1.1]
  ADCY5 (101283178): adenylate cyclase type 5 isoform X2 [K08045; EC 4.6.1.1]
  ADCY6 (101273023): adenylate cyclase type 6 isoform X1 [K08046; EC 4.6.1.1]
  ADCY7 (101273592): adenylate cyclase type 7 isoform X1 [K08047; EC 4.6.1.1]
  ADCY8 (101273171): adenylate cyclase type 8 isoform X1 [K08048; EC 4.6.1.1]
  ADCY9 (101281654): adenylate cyclase type 9 [K08049; EC 4.6.1.1]
  GRK5 (101275494): G protein-coupled receptor kinase 5 isoform X3 [K08291; EC 2.7.11.16]
  GRK6 (101276909): G protein-coupled receptor kinase 6 isoform X2 [K08291; EC 2.7.11.16]
  PDE4D (101270463): cAMP-specific 3',5'-cyclic phosphodiesterase 4D isoform X2 [K13293; EC 3.1.4.53]
  101278828: cAMP-specific 3',5'-cyclic phosphodiesterase 4A isoform X1 [K13293; EC 3.1.4.53]
  PDE4C (101280331): cAMP-specific 3',5'-cyclic phosphodiesterase 4C [K13293; EC 3.1.4.53]
  PDE4B (101286059): cAMP-specific 3',5'-cyclic phosphodiesterase 4B isoform X1 [K13293; EC 3.1.4.53]
  PDE3B (101270317): cGMP-inhibited 3',5'-cyclic phosphodiesterase 3B isoform X1 [K13296; EC 3.1.4.17]
  PDE11A (101283481): dual 3',5'-cyclic-AMP and -GMP phosphodiesterase 11A [K13298; EC 3.1.4.17, 3.1.4.35]
  PDE1A (101271093): dual specificity calcium/calmodulin-dependent 3',5'-cyclic nucleotide phosphodiesterase 1A isoform X1 [K13755; EC 3.1.4.17]
  PDE1B (101274436): dual specificity calcium/calmodulin-dependent 3',5'-cyclic nucleotide phosphodiesterase 1B isoform X1 [K13755; EC 3.1.4.17]
  PDE1C (101274830): dual specificity calcium/calmodulin-dependent 3',5'-cyclic nucleotide phosphodiesterase 1C isoform X8 [K13755; EC 3.1.4.17]
  SLC32A1 (101279144): vesicular inhibitory amino acid transporter isoform X1 [K15015]
  PDE2A (101270735): cGMP-dependent 3',5'-cyclic phosphodiesterase isoform X4 [K18283; EC 3.1.4.17]
  PDE7A (101271368): high affinity cAMP-specific 3',5'-cyclic phosphodiesterase 7A isoform X1 [K18436; EC 3.1.4.53]
  PDE7B (101278521): cAMP-specific 3',5'-cyclic phosphodiesterase 7B isoform X4 [K18436; EC 3.1.4.53]
  PDE8A (101275708): high affinity cAMP-specific and IBMX-insensitive 3',5'-cyclic phosphodiesterase 8A isoform X1 [K18437; EC 3.1.4.53]
  PDE8B (101288813): high affinity cAMP-specific and IBMX-insensitive 3',5'-cyclic phosphodiesterase 8B isoform X1 [K18437; EC 3.1.4.53]
  PDE10A (101275290): cAMP and cAMP-inhibited cGMP 3',5'-cyclic phosphodiesterase 10A isoform X2 [K18438; EC 3.1.4.17, 3.1.4.35]
  PDE3A (101289640): cGMP-inhibited 3',5'-cyclic phosphodiesterase 3A [K19021; EC 3.1.4.17]
  PRKCB (101277002): protein kinase C beta type isoform X1 [K19662; EC 2.7.11.13]
  PRKCG (101276418): protein kinase C gamma type isoform X1 [K19663; EC 2.7.11.13]

The pathway described above: Morphine addiction - Orcinus orca (killer whale)
KEGG pathway oor05032
Class: Human Diseases > Substance dependence
